Streptomycin biosynthesis in unclassified Catabacter (metagenomic species pangenome msp_0348)
Subsystem of Gut microbiome atlas model msp_0348, a genome-scale metabolic model of unclassified Catabacter (metagenomic species pangenome msp_0348). It holds 5 reactions.
The model file names no subsystems; reactions are grouped by the subsystem or pathway that their identifiers have in BiGG, VMH, KEGG or MetaCyc, so a group may be only a fragment of its pathway.

reaction | equation | compartment | EC | gene rule | PMID
rxn00216: ATP:D-glucose 6-phosphotransferase | ATP + D-Glucose → ADP + D-glucose-6-phosphate | cytosol | 2.7.1.1, 2.7.1.2 | - | -
rxn00879: myo-Inositol:NAD+ 2-oxidoreductase | NADH + H+ + 2-Inosose → NAD + L-Inositol | cytosol | 1.1.1.18 | - | -
rxn00883: 1D-myo-Inositol 3-phosphate phosphahydrolase | H2O + Inositol 3-phosphate → Phosphate + H+ + L-Inositol | cytosol | 3.1.3.25 | - | -
rxn01675: dTTP:alpha-D-glucose-1-phosphate thymidylyltransferase | Glucose-1-phosphate + TTP ⇌ PPi + dTDPglucose | cytosol | 2.7.7.24, 2.7.7.33 | - | -
rxn01997: dTDPglucose 4,6-hydro-lyase | dTDPglucose → H2O + dTDP-4-oxo-6-deoxy-D-glucose | cytosol | 4.2.1.46 | - | -